A KEGG organism pathway
Organism: Zymoseptoria tritici (Eukaryotes > Fungi > Ascomycetes > Dothideomycetes)
Genes are placed on KEGG's reference pathway by orthology. The organism may not use every step.

[Interactions and regulation (reference wiring, genes placed by orthology)]
- MYCGRDRAFT_57915 [HGS] binds MYCGRDRAFT_98897 [TSG101].
- MYCGRDRAFT_98343 [RAN] binds MYCGRDRAFT_111551 [XPO1].

[Genes]
- MYCGRDRAFT_69784: hypothetical protein [K09578; EC 5.2.1.8]
- MYCGRDRAFT_86354: SWI/SNF chromatin remodeling complex protein [K11648]
- MYCGRDRAFT_100224: hypothetical protein [K15436]
- HAG2402 (MYCGRDRAFT_40511): histone acetyltransferase GCN5 [K06062; EC 2.3.1.48]
- MYCGRDRAFT_106834: hypothetical protein [K15183]
- GTG2401 (MYCGRDRAFT_76263): transcription elongation factor SPT4 [K15171]
- GTA2401 (MYCGRDRAFT_71868): hypothetical protein [K15172]
- MYCGRDRAFT_111551: exportin-1 [K14290]
- MYCGRDRAFT_98343: hypothetical protein [K07936]
- MYCGRDRAFT_57915: hypothetical protein [K12182]
- MYCGRDRAFT_98897: hypothetical protein [K12183]
- MYCGRDRAFT_98681: hypothetical protein [K12195]
- MYCGRDRAFT_98206: hypothetical protein [K12194]
- MYCGRDRAFT_77508: hypothetical protein [K12200]
- MYCGRDRAFT_76672: hypothetical protein [K12196]

Name of this pathway: Viral life cycle - HIV-1 - Zymoseptoria tritici
KEGG pathway ztr03250
Class: Genetic Information Processing > Information processing in viruses
